Protein lipoylation via exogenous pathway in Metamycoplasma auris 15026

Class: Protein modification. Proteins placed by automatic annotation (unreviewed entries).

Sub-pathway: protein N(6)-(lipoyl)lysine from lipoate
Step 1 of 2: lipoate--protein ligase (EC 6.3.1.20). Genes: lplA (MAU_5240, N9VBF9)
  L-lysyl-[lipoyl-carrier protein] + (R)-lipoate + ATP = N(6)-[(R)-lipoyl]-L-lysyl-[lipoyl-carrier protein] + AMP + diphosphate + H(+) [RHEA:49288]
